Coenzyme F420 biosynthesis in Thermocladium modestius

Class: Cofactor biosynthesis. Proteins placed by automatic annotation (unreviewed entries).

Other members. Genes: GCM10007981_14530 (A0A830GZR6)
